# Biotin metabolism - Actinomarinicola tropica
KEGG pathway atq00780
Organism: Actinomarinicola tropica (Prokaryotes > Bacteria > Actinomycetota > Actinomarinicola)
Derived from the reference map by orthology, which does not show that the pathway is active here.
Class: Metabolism > Metabolism of cofactors and vitamins

[Pimeloyl-ACP biosynthesis, BioC-BioH pathway, malonyl-ACP => pimeloyl-ACP (module M00572, partly present)]
1. Malonyl-[acyl-carrier protein] => Malonyl-[acp] methyl ester. Reaction R09543. No gene is listed for this step.
2. Malonyl-[acp] methyl ester => 3-Ketoglutaryl-[acp] methyl ester. Malonyl-[acp] methyl ester + Malonyl-[acyl-carrier protein] <=> 3-Ketoglutaryl-[acp] methyl ester + CO2 + Acyl-carrier protein (R10115, EC 2.3.1.179). Catalysed by 3-oxoacyl-[acyl-carrier-protein] synthase II: GH723_10495.
3. 3-Ketoglutaryl-[acp] methyl ester => 3-Hydroxyglutaryl-[acp] methyl ester. 3-Ketoglutaryl-[acp] methyl ester + NADPH + H+ <=> 3-Hydroxyglutaryl-[acp] methyl ester + NADP+ (R10116, EC 1.1.1.100). Catalysed by 3-oxoacyl-[acyl-carrier protein] reductase: GH723_04660, fabG (GH723_10485), GH723_14385.
4. 3-Hydroxyglutaryl-[acp] methyl ester => Enoylglutaryl-[acp] methyl ester. 3-Hydroxyglutaryl-[acp] methyl ester <=> Enoylglutaryl-[acp] methyl ester + H2O (R10117, EC 4.2.1.59). Catalysed by 3-hydroxyacyl-[acyl-carrier-protein] dehydratase: fabZ (GH723_10510).
5. Enoylglutaryl-[acp] methyl ester => Glutaryl-[acp] methyl ester. Reaction R10118. No gene is listed for this step.
6. Glutaryl-[acp] methyl ester => 3-Ketopimeloyl-[acp] methyl ester. Glutaryl-[acp] methyl ester + Malonyl-[acyl-carrier protein] <=> 3-Ketopimeloyl-[acp] methyl ester + CO2 + Acyl-carrier protein (R10119, EC 2.3.1.179). Catalysed by 3-oxoacyl-[acyl-carrier-protein] synthase II: GH723_10495.
7. 3-Ketopimeloyl-[acp] methyl ester => 3-Hydroxypimeloyl-[acp] methyl ester. 3-Ketopimeloyl-[acp] methyl ester + NADPH + H+ <=> 3-Hydroxypimeloyl-[acp] methyl ester + NADP+ (R10120, EC 1.1.1.100). Catalysed by 3-oxoacyl-[acyl-carrier protein] reductase: GH723_04660, fabG, GH723_14385.
8. 3-Hydroxypimeloyl-[acp] methyl ester => Enoylpimeloyl-[acp] methyl ester. 3-Hydroxypimeloyl-[acp] methyl ester <=> Enoylpimeloyl-[acp] methyl ester + H2O (R10121, EC 4.2.1.59). Catalysed by 3-hydroxyacyl-[acyl-carrier-protein] dehydratase: fabZ.
9. Enoylpimeloyl-[acp] methyl ester => Pimeloyl-[acyl-carrier protein] methyl ester. Reaction R10122. No gene is listed for this step.
10. Pimeloyl-[acyl-carrier protein] methyl ester => Pimeloyl-[acyl-carrier protein]. Reaction R09725. No gene is listed for this step.

[Further reactions]
- Biotin => Biotinyl-5'-AMP. ATP + Biotin <=> Diphosphate + Biotinyl-5'-AMP (R01074, EC 6.3.4.15). Catalysed by BirA family transcriptional regulator, biotin operon repressor / biotin---[acetyl-CoA-carboxylase] ligase: GH723_12380.
- Biotinyl-5'-AMP => Holo-[carboxylase]. Biotinyl-5'-AMP + Apo-[carboxylase] <=> AMP + Holo-[carboxylase] (R05145, EC 6.3.4.15). Catalysed by BirA family transcriptional regulator, biotin operon repressor / biotin---[acetyl-CoA-carboxylase] ligase: GH723_12380.
